Glycolysis in Tenderia electrophaga (SeqCode)

Class: Carbohydrate degradation. Proteins placed by automatic annotation (unreviewed entries).

Sub-pathway: D-glyceraldehyde 3-phosphate and glycerone phosphate from D-glucose
Step 2 of 4: glucose-6-phosphate isomerase (EC 5.3.1.9). Genes: pgi (Tel_04465, A0A0S2TBD3)
  alpha-D-glucose 6-phosphate = beta-D-fructose 6-phosphate [RHEA:11816]
Step 3 of 4: diphosphate--fructose-6-phosphate 1-phosphotransferase (EC 2.7.1.90). Genes: pfp (Tel_02230, A0A0S2TAB5)
  beta-D-fructose 6-phosphate + diphosphate = beta-D-fructose 1,6-bisphosphate + phosphate + H(+) [RHEA:13613]
Step 4 of 4: fructose-bisphosphate aldolase (EC 4.1.2.13). Genes: Tel_09355 (A0A0S2TDW6), Tel_13805 (A0A0S2TG37)
  beta-D-fructose 1,6-bisphosphate = D-glyceraldehyde 3-phosphate + dihydroxyacetone phosphate [RHEA:14729]

Sub-pathway: D-glyceraldehyde 3-phosphate from glycerone phosphate
Step 1 of 1: triose-phosphate isomerase (EC 5.3.1.1). Genes: tpiA (Tel_06255, A0A0S2TCF2)
  D-glyceraldehyde 3-phosphate = dihydroxyacetone phosphate [RHEA:18585]

Sub-pathway: pyruvate from D-glyceraldehyde 3-phosphate
Step 2 of 5: phosphoglycerate kinase (EC 2.7.2.3). Genes: pgk (Tel_13815, A0A0S2TG33)
  (2R)-3-phosphoglycerate + ATP = (2R)-3-phospho-glyceroyl phosphate + ADP [RHEA:14801]
Step 3 of 5: phosphoglycerate mutase (2,3-diphosphoglycerate-dependent) (EC 5.4.2.11); phosphoglycerate mutase (2,3-diphosphoglycerate-independent) (EC 5.4.2.12). Genes: gpmI (Tel_09645, A0A0S2TE09), gpmI (Tel_16100, A0A0S2THC4)
  (2R)-2-phosphoglycerate = (2R)-3-phosphoglycerate [RHEA:15901]
Step 4 of 5: phosphopyruvate hydratase (EC 4.2.1.11). Genes: eno (Tel_08150, A0A0S2TDA4)
  (2R)-2-phosphoglycerate = phosphoenolpyruvate + H2O [RHEA:10164]
Step 5 of 5: pyruvate kinase (EC 2.7.1.40). Genes: Tel_13810 (A0A0S2TG54), Tel_06135 (A0A0S2TI50)
  pyruvate + ATP = phosphoenolpyruvate + ADP + H(+) [RHEA:18157]
